# RNA biosynthesis > RNA polymerase III-dependent transcription > TFIIIf transcription factor heterodimer > small subunit

Organism: Daucus carota
Source: MapMan bin assignment (PLAZA 5.0)

Genes assigned to this bin (2):
- DCAR_025930
- DCAR_023357

Identifier: 15.4.6.1
Parent bin: RNA biosynthesis > RNA polymerase III-dependent transcription > TFIIIf transcription factor heterodimer
